# plxna1a
Organism: Danio rerio

Ligands in cell-cell communication lists:
1. sema5a: listed by CellChatDB, ConnectomeDB2025; SEMA5 signalling; cell-cell contact; inferred from the human pair; PMID 27533782, 25313870, 26633812
2. sema3ab (Semaphorin-3ab): listed by ConnectomeDB2025; inferred from the human pair; PMID 10520994, 11239433
3. sema3bl: listed by ConnectomeDB2025; inferred from the human pair; PMID 32365351
4. sema3fb: listed by ConnectomeDB2025; inferred from the human pair; PMID 11239433, 26156437
5. sema5ba: listed by CellChatDB; SEMA5 signalling; cell-cell contact; PMID 27533782
6. sema5bb: listed by CellChatDB; SEMA5 signalling; cell-cell contact; PMID 27533782
7. sema6cb: listed by ConnectomeDB2025; inferred from the human pair; PMID 17145500, 22632726
8. sema6d: listed by ConnectomeDB2025; inferred from the human pair; PMID 14977921, 17145500, 22632726
9. sema6dl: listed by CellChatDB; SEMA6 signalling; cell-cell contact; PMID 27533782
10. slit1a: listed by ConnectomeDB2025; inferred from the human pair; PMID 25485759
11. slit2: listed by ConnectomeDB2025; inferred from the human pair; PMID 25485759
12. slit3: listed by ConnectomeDB2025; inferred from the human pair; PMID 25485759, 39386533